Organism: Punica granatum
Source: MapMan bin assignment (PLAZA 5.0)

Pseudouridine synthase component Nap57/CBF5 (2):
PGR042G2871, PGR142G3112

Core component Gar1 (1):
PGR142G1491

Core component Nop10 (1):
PGR031G0633

Non-core component Nhp2/Naf1 (1):
PGR042G3101

MapMan bin: Protein biosynthesis > ribosome biogenesis > rRNA biosynthesis > post-transcriptional rRNA modification > pseudouridylation > H/ACA small nucleolar ribonucleoprotein (snoRNP) rRNA pseudouridylation complex
Identifier: 17.1.1.2.2.1
Parent bin: Protein biosynthesis > ribosome biogenesis > rRNA biosynthesis > post-transcriptional rRNA modification > pseudouridylation
Child terms with annotated genes: Protein biosynthesis > ribosome biogenesis > rRNA biosynthesis > post-transcriptional rRNA modification > pseudouridylation > H/ACA small nucleolar ribonucleoprotein (snoRNP) rRNA pseudouridylation complex > pseudouridine synthase component Nap57/CBF5 (2); Protein biosynthesis > ribosome biogenesis > rRNA biosynthesis > post-transcriptional rRNA modification > pseudouridylation > H/ACA small nucleolar ribonucleoprotein (snoRNP) rRNA pseudouridylation complex > core component Gar1 (1); Protein biosynthesis > ribosome biogenesis > rRNA biosynthesis > post-transcriptional rRNA modification > pseudouridylation > H/ACA small nucleolar ribonucleoprotein (snoRNP) rRNA pseudouridylation complex > core component Nop10 (1); Protein biosynthesis > ribosome biogenesis > rRNA biosynthesis > post-transcriptional rRNA modification > pseudouridylation > H/ACA small nucleolar ribonucleoprotein (snoRNP) rRNA pseudouridylation complex > non-core component Nhp2/Naf1 (1)
